Tricarboxylic acid cycle in Fusarium proliferatum ET1

Class: Carbohydrate metabolism. Proteins placed by automatic annotation (unreviewed entries).

Sub-pathway: succinate from succinyl-CoA (ligase route)
Step 1 of 1: succinate--CoA ligase (ADP-forming) (EC 6.2.1.5). Genes: FPRO_11087 (A0A1L7VLU2), FPRO_11732 (A0A1L7W0V3), FPRO_08922 (A0A1L7W9Q1)
  succinate + ATP + CoA = succinyl-CoA + ADP + phosphate [RHEA:17661]

Sub-pathway: fumarate from succinate (eukaryal route)
Step 1 of 1: succinate dehydrogenase (EC 1.3.5.1). Genes: FPRO_04331 (A0A1L7VGC7), FPRO_10637 (A0A1L7VKJ6)
  a quinone + succinate = fumarate + a quinol [RHEA:40523]

Not placed at a step:
Other members. Genes: FPRO_08923 (A0A1L7W9R5)
